Chlorella Ohadii GEM (fayazsoleymani/c_ohadii_GEM): L-glutamine biosynthesis III
Organism: Chlorella ohadii
8 reactions and 14 genes.
The model file names no subsystems; reactions are grouped by the subsystem or pathway that their identifiers have in BiGG, VMH, KEGG or MetaCyc, so a group may be only a fragment of its pathway.

reaction | equation | compartment | EC | gene rule | PMID
ISOCITRATE-DEHYDROGENASE-NAD+-RXN: NAD+-dependent isocitrate dehydrogenase | D-threo-isocitrate [mitochondrion] + NAD+ [mitochondrion] + 7.55822e-06 prot_KAI7844692.1 [0] => CO2 [mitochondrion] + NADH [mitochondrion] + 2-oxoglutarate [mitochondrion] | several | 1.1.1.286, 1.1.1.41 | KAI7838779.1 | -
GLUTAMATE-SYNTHASE-FERREDOXIN-RXN: glutamate synthase;glutamate synthase (ferredoxin) | 2 Reduced-ferredoxins + 2 H+ + 2-oxoglutarate + L-glutamine => 2 Oxidized-ferredoxins + 2 L-glutamate | thylakoidPlastid | 1.4.7.1 | KAI7840705.1 | -
PYRUVATEORTHOPHOSPHATE-DIKINASE-RXN: pyruvate phosphate dikinase;pyruvate orthophosphate dikinase | phosphate + ATP + pyruvate => AMP + phosphoenolpyruvate + diphosphate + H+ | cytoplasm | 2.7.9.1 | KAI7845814.1 | -
arm_PEPCARBOX-RXN: phosphoenolpyruvate carboxylase | phosphoenolpyruvate [cytoplasm] + hydrogencarbonate [cytoplasm] => pmet_PEPCARBOX-RXN [0] | several | 4.1.1.31 | KAI7840423.1 or KAI7840424.1 or KAI7846334.1 | - Closed in the default model.
ACONITATEHYDR-RXN_r: D-threo-isocitrate hydro-lyase (cis-aconitate-forming);aconitate hydratase;aconitase | D-threo-isocitrate => cis-aconitate + H2O | mitochondrion | - | KAI7840319.1 | -
ACONITATEDEHYDR-RXN_r: citrate dehydratase;aconitase;aconitate hydratase;citrate hydro-lyase;citrate hydro-lyase (cis-aconitate-forming);Cytoplasmic aconitate hydratase | cis-aconitate + H2O => citrate | mitochondrion | - | KAI7840319.1 | -
ISOCITDEH-RXN_r: NADP+-dependent isocitrate dehydrogenase;NADP-dependent isocitrate dehydrogenase | 2-oxoglutarate + CO2 + NADPH => NADP+ + D-threo-isocitrate | cytoplasm | 1.1.1.42 | KAI7835418.1 | -
arm_CITSYN-RXN: citrate synthase | oxaloacetate [mitochondrion] + H2O [mitochondrion] + acetyl-CoA [mitochondrion] => pmet_CITSYN-RXN [0] | several | 2.3.3.3, 2.3.3.16, 2.3.3.1 | KAI7838692.1 or KAI7839387.1 or KAI7838041.1 or KAI7838691.1 or KAI7837259.1 or KAI7838690.1 | - Closed in the default model.